L-kynurenine degradation in Roseovarius halotolerans

Class: Amino-acid degradation. Proteins placed by automatic annotation (unreviewed entries).

Sub-pathway: L-alanine and anthranilate from L-kynurenine
Step 1 of 1: kynureninase (EC 3.7.1.3). Genes: kynU (ROH8110_02755, A0A1X6ZGP4)
  3-hydroxy-L-kynurenine + H2O = 3-hydroxyanthranilate + L-alanine + H(+) [RHEA:25143]
  L-kynurenine + H2O = anthranilate + L-alanine + H(+) [RHEA:16813]
